Phosphatidylglycerol biosynthesis in Polynucleobacter tropicus

Class: Phospholipid metabolism. Proteins placed by automatic annotation (unreviewed entries).

Sub-pathway: phosphatidylglycerol from CDP-diacylglycerol
Step 2 of 2: phosphatidylglycerophosphatase (EC 3.1.3.27). Genes: DCO17_01150 (A0A6M9Q1M2)
  a 1,2-diacyl-sn-glycero-3-phospho-(1'-sn-glycero-3'-phosphate) + H2O = a 1,2-diacyl-sn-glycero-3-phospho-(1'-sn-glycerol) + phosphate [RHEA:33751]
